Arginine biosynthesis - Papilio xuthus (Asian swallowtail)
KEGG pathway pxu00220
Organism: Papilio xuthus (Asian swallowtail) (Eukaryotes > Animals > Insects > Lepidoptera)
Projected from a reference pathway through KEGG orthologs, so not all of it need apply to this organism.
Class: Metabolism > Amino acid metabolism

Arginine biosynthesis, ornithine => arginine (module M00844, complete in this genome):
Step 1: Carbamoyl phosphate + L-Ornithine => L-Citrulline. Carbamoyl phosphate + L-Ornithine <=> Orthophosphate + L-Citrulline (R01398, EC 2.1.3.3). Catalysed by ornithine carbamoyltransferase: 106116306.
Step 2: L-Citrulline + L-Aspartate => N-(L-Arginino)succinate. ATP + L-Citrulline + L-Aspartate <=> AMP + Diphosphate + N-(L-Arginino)succinate (R01954, EC 6.3.4.5). Catalysed by argininosuccinate synthase: Ass (106117352).
Step 3: N-(L-Arginino)succinate => L-Arginine + Fumarate. N-(L-Arginino)succinate <=> Fumarate + L-Arginine (R01086, EC 4.3.2.1). Catalysed by argininosuccinate lyase: Argl (106128326).

Ornithine-ammonia cycle (module M00978, partly present):
Step 1: Ammonia => L-Glutamine. ATP + L-Glutamate + Ammonia <=> ADP + Orthophosphate + L-Glutamine (R00253, EC 6.3.1.2). Catalysed by glutamine synthetase: 106125188, 106126278, 106127243, 106127244.
Step 2: L-Glutamine => Carbamoyl phosphate. 2 ATP + L-Glutamine + HCO3- + H2O <=> 2 ADP + Orthophosphate + L-Glutamate + Carbamoyl phosphate (R00575, EC 6.3.5.5). Catalysed by carbamoyl-phosphate synthase / aspartate carbamoyltransferase / dihydroorotase: rudimentary (106128253).
Step 3: Carbamoyl phosphate => L-Citrulline. Reaction R01398 (106116306), as in step 1 of module M00844.
Step 4: L-Citrulline => N-(L-Arginino)succinate. Reaction R01954 (Ass), as in step 2 of module M00844.
Step 5: N-(L-Arginino)succinate => L-Arginine. Reaction R01086 (Argl), as in step 3 of module M00844.
Step 6: L-Arginine => CO2 + Ammonia. Reaction R13308. No gene is listed for this step.

Further reactions:
  N-Acetylornithine => L-Ornithine. N-Acetylornithine + H2O <=> Acetate + L-Ornithine (R00669, EC 3.5.1.14). Catalysed by aminoacylase: 106122141, 106123568, 106123576, 106125456, 106126068, 106126077, 106126088, 106127847, 106127864.
  L-Arginine => L-Ornithine + Urea. L-Arginine + H2O <=> L-Ornithine + Urea (R00551, EC 3.5.3.1). Catalysed by arginase: arg (106117499).
  L-Glutamate <=> Ammonia. L-Glutamate + NAD+ + H2O <=> 2-Oxoglutarate + Ammonia + NADH + H+ (R00243, EC 1.4.1.3). Catalysed by glutamate dehydrogenase (NAD(P)+): 106115264, Gdh (106122529).
  L-Glutamate <=> Ammonia. L-Glutamate + NADP+ + H2O <=> 2-Oxoglutarate + Ammonia + NADPH + H+ (R00248, EC 1.4.1.3). Catalysed by glutamate dehydrogenase (NAD(P)+): 106115264, Gdh.
  L-Arginine <=> L-Citrulline. 2 L-Arginine + 4 Oxygen + 3 NADPH + 3 H+ <=> 2 Nitric oxide + 2 L-Citrulline + 3 NADP+ + 4 H2O (R00557, EC 1.14.13.39). Catalysed by nitric-oxide synthase, brain: NOS1 (106128430), Nos (106128432).
  L-Glutamine => Ammonia. L-Glutamine + H2O <=> L-Glutamate + Ammonia (R00256, EC 3.5.1.2, 6.3.5.5). Catalysed by glutaminase: GLS (106124735); carbamoyl-phosphate synthase / aspartate carbamoyltransferase / dihydroorotase: rudimentary.
  2-Oxoglutarate => L-Glutamate. L-Alanine + 2-Oxoglutarate <=> Pyruvate + L-Glutamate (R00258, EC 2.6.1.2). Catalysed by alanine transaminase: 106128594, 106128595.
  2-Oxoglutarate => L-Glutamate. L-Aspartate + 2-Oxoglutarate <=> Oxaloacetate + L-Glutamate (R00355, EC 2.6.1.1). Catalysed by aspartate aminotransferase, cytoplasmic: Got1 (106114687); aspartate aminotransferase, mitochondrial: Got2 (106118305).

Modules complete in this genome:
  Arginine biosynthesis, ornithine => arginine (M00844)
